7-cyano-7-deazaguanine biosynthesis in Alcanivorax sediminis

Class: Purine metabolism. Proteins placed by automatic annotation (unreviewed entries).

Member: 6-carboxytetrahydropterin synthase (EC 4.1.2.50). Genes: GFN93_06785 (A0A6N7LXZ6)
  7,8-dihydroneopterin 3'-triphosphate + H2O = 6-carboxy-5,6,7,8-tetrahydropterin + triphosphate + acetaldehyde + 2 H(+) [RHEA:27966]
Member: 7-carboxy-7-deazaguanine synthase (EC 4.3.99.3). Genes: queE (GFN93_15445, A0A6N7LVY8)
  6-carboxy-5,6,7,8-tetrahydropterin + H(+) = 7-carboxy-7-carbaguanine + NH4(+) [RHEA:27974]
Member: 7-cyano-7-deazaguanine synthase (EC 6.3.4.20). Genes: queC (GFN93_15450, A0A6N7LVZ3)
  7-carboxy-7-carbaguanine + NH4(+) + 2 ATP = 7-cyano-7-carbaguanine + 2 AMP + 2 diphosphate + 2 H(+) [RHEA:27982]
